L-phenylalanine degradation in Euroglyphus maynei

Class: Amino-acid degradation. Proteins placed by automatic annotation (unreviewed entries).

Sub-pathway: acetoacetate and fumarate from L-phenylalanine
Step 5 of 6: maleylacetoacetate isomerase (EC 5.2.1.2). Genes: BLA29_006309 (A0A1Y3B6X1)
  4-maleylacetoacetate = 4-fumarylacetoacetate [RHEA:14817]
Step 6 of 6: fumarylacetoacetase (EC 3.7.1.2). Genes: BLA29_000126 (A0A1Y3BF84)
  4-fumarylacetoacetate + H2O = acetoacetate + fumarate + H(+) [RHEA:10244]

Not placed at a step:
Other members. Genes: BLA29_001840 (A0A1Y3AMH6), BLA29_014094 (A0A1Y3ARE3)
